# Nutrient uptake > sulfur assimilation > sulfate assimilation > (phospho)adenosine phosphosulfate reductase (APR)

Organism: Lotus japonicus
Source: MapMan bin assignment (PLAZA 5.0)

Genes assigned to this bin (2):
- Lj4g0010279
- Lj6g0003909

Identifier: 25.2.1.3
Parent bin: Nutrient uptake > sulfur assimilation > sulfate assimilation
